Response to submergence

Organism: Capsella rubella
Source: Plant Reactome R-CRU-9030860; GO: response to water (GO:0009415)

Inferred computationally, by protein orthology, from the curated rice pathway; names of forms and residue numbers follow that pathway's proteins.

Part of: Responses to stimuli: abiotic stimuli and stresses
Sub-pathways:
- Underwater shoot and internode elongation

Genes (sub-pathways included) (17): Carubv10005767m, Carubv10009151m, Carubv10009153m, Carubv10010891m, Carubv10011715m, Carubv10011955m, Carubv10012215m, Carubv10016104m, Carubv10017540m, Carubv10018162m, Carubv10020369m, Carubv10022349m, Carubv10022408m, Carubv10023478m, Carubv10023859m, Carubv10024198m, Carubv10027999m